Pathway: Sulfur relay system - Sediminicurvatus halobius
KEGG pathway shai04122
Organism: Sediminicurvatus halobius (Prokaryotes > Bacteria > other Gammaproteobacteria > Sediminicurvatus)
Genes are placed on KEGG's reference pathway by orthology. The organism may not use every step.
Class: Genetic Information Processing > Folding, sorting and degradation

## Interactions and regulation (reference wiring, genes placed by orthology)
Key: -> activation, -| inhibition, => induced expression, =| repressed expression, --- binding, -+- dissociation, ..> indirect effect, -/- lost interaction, ... state change.
LMH63_13110 [iscS] -> LMH63_00245 [TST] group (LMH63_00245 [TST], LMH63_01155 [TST], LMH63_07070 [TST], LMH63_18000 [TST])
LMH63_13110 [iscS] -> LMH63_01610 [tusA]
LMH63_00330 [moaD]/LMH63_01980 [moaD] --- moeB
LMH63_00330 [moaD]/LMH63_01980 [moaD] -> LMH63_00305 [MOCS2B]
LMH63_13110 [iscS] -> moeB
LMH63_13110 [iscS] -> thiI

## Genes
LMH63_13110: cysteine desulfurase [K04487; EC 2.8.1.7]
LMH63_00245: sulfurtransferase [K01011; EC 2.8.1.1, 2.8.1.2]
LMH63_01155: sulfurtransferase [K01011; EC 2.8.1.1, 2.8.1.2]
LMH63_07070: sulfurtransferase [K01011; EC 2.8.1.1, 2.8.1.2]
LMH63_18000: sulfurtransferase [K01011; EC 2.8.1.1, 2.8.1.2]
LMH63_01610: sulfurtransferase TusA family protein [K04085; EC 2.8.1.-]
mnmA (LMH63_07595): tRNA 2-thiouridine(34) synthase MnmA [K00566; EC 2.8.1.13]
LMH63_00305: molybdenum cofactor biosynthesis protein MoaE [K03635; EC 2.8.1.12]
moaA (LMH63_00310): GTP 3',8-cyclase MoaA [K03639; EC 4.1.99.22]
LMH63_00330: MoaD/ThiS family protein [K03636]
LMH63_01980: MoaD/ThiS family protein [K03636]
moeB (LMH63_03980): molybdopterin-synthase adenylyltransferase MoeB [K21029; EC 2.7.7.80]
moaC (LMH63_12250): cyclic pyranopterin monophosphate synthase MoaC [K03637; EC 4.6.1.17]
moaB (LMH63_01905): molybdenum cofactor biosynthesis protein B [K03638; EC 2.7.7.75]
thiI (LMH63_06820): tRNA 4-thiouridine(8) synthase ThiI [K03151; EC 2.8.1.4]
thiS (LMH63_16955): sulfur carrier protein ThiS [K03154]
